One subsystem of AGORA2 Enterococcus faecalis ERR2230105, a genome-scale metabolic model of Enterococcus faecalis ERR2230105, version 2.01: 18 reactions and 2 genes.

reaction | equation | compartment | EC | gene rule | PMID
Hydrolysis of L-alanyl-L-aspartate | L-alanyl-L-aspartate + H2O ⇌ L-alanine + L-aspartate | cytosol | 3.4.11.23 | ERR2230105.contigs.RAST.CDS.2395 or ERR2230105.contigs.RAST.CDS.837 | -
Hydrolysis of L-alanyl-L-glutamine | L-alanyl-L-glutamine + H2O ⇌ L-alanine + L-glutamine | cytosol | 3.4.11.23 | ERR2230105.contigs.RAST.CDS.2395 or ERR2230105.contigs.RAST.CDS.837 | -
Hydrolysis of L-alanyl-L-glutamate | L-alanyl-L-glutamate + H2O ⇌ L-alanine + L-glutamate | cytosol | 3.4.11.23 | ERR2230105.contigs.RAST.CDS.2395 or ERR2230105.contigs.RAST.CDS.837 | -
Hydrolysis of L-alanylglycine | L-alanylglycine + H2O ⇌ L-alanine + Glycine | cytosol | 3.4.11.23 | ERR2230105.contigs.RAST.CDS.2395 or ERR2230105.contigs.RAST.CDS.837 | -
Hydrolysis of L-alanyl-L-histidine | L-alanyl-L-histidine + H2O ⇌ L-alanine + L-histidine | cytosol | 3.4.11.23 | ERR2230105.contigs.RAST.CDS.2395 or ERR2230105.contigs.RAST.CDS.837 | -
Hydrolysis of L-alanyl-L-leucine | L-alanyl-L-leucine + H2O ⇌ L-alanine + L-leucine | cytosol | 3.4.11.23 | ERR2230105.contigs.RAST.CDS.2395 or ERR2230105.contigs.RAST.CDS.837 | -
Hydrolysis of L-alanyl-L-threonine | L-alanyl-L-threonine + H2O ⇌ L-alanine + L-threonine | cytosol | 3.4.11.23 | ERR2230105.contigs.RAST.CDS.2395 or ERR2230105.contigs.RAST.CDS.837 | -
Hydrolysis of L-methionyl-L-alanine | H2O + L-methionyl-L-alanine ⇌ L-alanine + L-methionine | cytosol | 3.4.11.23 | ERR2230105.contigs.RAST.CDS.2395 or ERR2230105.contigs.RAST.CDS.837 | -
Hydrolysis of Glycyl-L-methionine | Glycyl-L-methionine + H2O ⇌ Glycine + L-methionine | cytosol | 3.4.11.23 | ERR2230105.contigs.RAST.CDS.2395 or ERR2230105.contigs.RAST.CDS.837 | -
Hydrolysis of Glycyl-L-asparagine | Glycyl-L-asparagine + H2O ⇌ L-asparagine + Glycine | cytosol | 3.4.11.23 | ERR2230105.contigs.RAST.CDS.2395 or ERR2230105.contigs.RAST.CDS.837 | -
Hydrolysis of Glycyl-L-aspartate | Glycyl-L-aspartate + H2O ⇌ L-aspartate + Glycine | cytosol | 3.4.11.23 | ERR2230105.contigs.RAST.CDS.2395 or ERR2230105.contigs.RAST.CDS.837 | -
Hydrolysis of Glycyl-L-glutamine | Glycyl-L-glutamine + H2O ⇌ L-glutamine + Glycine | cytosol | 3.4.11.23 | ERR2230105.contigs.RAST.CDS.2395 or ERR2230105.contigs.RAST.CDS.837 | -
Hydrolysis of Glycyl-L-glutamate | Glycyl-L-glutamate + H2O ⇌ L-glutamate + Glycine | cytosol | 3.4.11.23 | ERR2230105.contigs.RAST.CDS.2395 or ERR2230105.contigs.RAST.CDS.837 | -
Hydrolysis of Glycylleucine | Glycylleucine + H2O ⇌ Glycine + L-leucine | cytosol | 3.4.11.2 | ERR2230105.contigs.RAST.CDS.2395 or ERR2230105.contigs.RAST.CDS.837 | -
Hydrolysis of Glycylphenylalanine | Glycylphenylalanine + H2O ⇌ Glycine + L-phenylalanine | cytosol | 3.4.11.2 | ERR2230105.contigs.RAST.CDS.2395 or ERR2230105.contigs.RAST.CDS.837 | -
Hydrolysis of Prolylglycine | Glycylproline + H2O ⇌ Glycine + L-proline | cytosol | 3.4.13.18 | ERR2230105.contigs.RAST.CDS.2395 or ERR2230105.contigs.RAST.CDS.837 | -
Hydrolysis of Glycyl-L-tyrosine | Glycyl-L-tyrosine + H2O ⇌ Glycine + L-tyrosine | cytosol | 3.4.11.23 | ERR2230105.contigs.RAST.CDS.2395 or ERR2230105.contigs.RAST.CDS.837 | -
Gly-Cys aminopeptidase | Gly-Cys + H2O → L-cysteine + Glycine | cytosol | - | ERR2230105.contigs.RAST.CDS.2395 or ERR2230105.contigs.RAST.CDS.837 | -

Genes: ERR2230105.contigs.RAST.CDS.2395, ERR2230105.contigs.RAST.CDS.837

Subsystem: Peptide metabolism